UMP biosynthesis via de novo pathway in Rubrobacter radiotolerans

Class: Pyrimidine metabolism. Proteins placed by automatic annotation (unreviewed entries).

Sub-pathway: (S)-dihydroorotate from bicarbonate
Step 1 of 3: carbamoyl-phosphate synthase (glutamine-hydrolyzing) (EC 6.3.5.5); glutaminase (EC 3.5.1.2). Genes: carA (RradSPS_1485, A0A023X352)
  hydrogencarbonate + L-glutamine + 2 ATP + H2O = carbamoyl phosphate + L-glutamate + 2 ADP + phosphate + 2 H(+) [RHEA:18633]
  L-glutamine + H2O = L-glutamate + NH4(+) [RHEA:15889]
Step 1 of 3: carbamoyl-phosphate synthase (glutamine-hydrolyzing) (EC 6.3.5.5); carbamoyl-phosphate synthase (ammonia) (EC 6.3.4.16). Genes: carB (RradSPS_1484, A0A023X2S9)
  hydrogencarbonate + L-glutamine + 2 ATP + H2O = carbamoyl phosphate + L-glutamate + 2 ADP + phosphate + 2 H(+) [RHEA:18633]
  hydrogencarbonate + NH4(+) + 2 ATP = carbamoyl phosphate + 2 ADP + phosphate + 2 H(+) [RHEA:18029]
Step 2 of 3: aspartate carbamoyltransferase (EC 2.1.3.2). Genes: pyrB (RradSPS_1487, A0A023X436)
  carbamoyl phosphate + L-aspartate = N-carbamoyl-L-aspartate + phosphate + H(+) [RHEA:20013]
Step 3 of 3: dihydroorotase (EC 3.5.2.3). Genes: pyrC (RradSPS_1486, A0A023X3Y6)
  (S)-dihydroorotate + H2O = N-carbamoyl-L-aspartate + H(+) [RHEA:24296]

Sub-pathway: UMP from orotate
Step 1 of 2: orotate phosphoribosyltransferase (EC 2.4.2.10). Genes: pyrE (RradSPS_0511, A0A023X150)
  orotidine 5'-phosphate + diphosphate = orotate + 5-phospho-alpha-D-ribose 1-diphosphate [RHEA:10380]
Step 2 of 2: orotidine-5'-phosphate decarboxylase (EC 4.1.1.23). Genes: RradSPS_0513 (A0A023X0P8)
  orotidine 5'-phosphate + H(+) = UMP + CO2 [RHEA:11596]

Not placed at a step:
Member. Genes: pyrD (RradSPS_1482, A0A023X431)
  (S)-dihydroorotate + A = orotate + AH2 [RHEA:18073]
